Adenosylcobalamin biosynthesis in Billgrantia pellis

Class: Cofactor biosynthesis. Proteins placed by automatic annotation (unreviewed entries).

Sub-pathway: adenosylcobalamin from cob(II)yrinate a,c-diamide
Step 2 of 7: corrinoid adenosyltransferase (EC 2.5.1.17). Genes: F0A17_14150 (A0A7V7FZH6), cobO (F0A17_00450, A0A7V7G2Q2)
  2 cob(II)alamin + reduced [electron-transfer flavoprotein] + 2 ATP = 2 adenosylcob(III)alamin + 2 triphosphate + oxidized [electron-transfer flavoprotein] + 3 H(+) [RHEA:28671]
  2 cob(II)yrinate a,c diamide + reduced [electron-transfer flavoprotein] + 2 ATP = 2 adenosylcob(III)yrinate a,c-diamide + 2 triphosphate + oxidized [electron-transfer flavoprotein] + 3 H(+) [RHEA:11528]
Step 5 of 7: adenosylcobinamide-phosphate guanylyltransferase (EC 2.7.7.62); adenosylcobinamide kinase (EC 2.7.1.156). Genes: F0A17_00405 (A0A7V7G263)
  adenosylcob(III)inamide phosphate + GTP + H(+) = adenosylcob(III)inamide-GDP + diphosphate [RHEA:22712]
  adenosylcob(III)inamide + ATP = adenosylcob(III)inamide phosphate + ADP + H(+) [RHEA:15769]
  adenosylcob(III)inamide + GTP = adenosylcob(III)inamide phosphate + GDP + H(+) [RHEA:15765]
Step 7 of 7: adenosylcobinamide-GDP ribazoletransferase (EC 2.7.8.26). Genes: cobS (F0A17_00410, A0A7V7G256)
  alpha-ribazole 5'-phosphate + adenosylcob(III)inamide-GDP = adenosylcob(III)alamin 5'-phosphate + GMP + H(+) [RHEA:23560]
  alpha-ribazole + adenosylcob(III)inamide-GDP = adenosylcob(III)alamin + GMP + H(+) [RHEA:16049]

Not placed at a step:
Member: threonine-phosphate decarboxylase (EC 4.1.1.81). Genes: F0A17_00400 (A0A7V7G3D2)
  O-phospho-L-threonine + H(+) = (R)-1-aminopropan-2-yl phosphate + CO2 [RHEA:11492]
Other members. Genes: F0A17_00420 (A0A7V7G2I2), cobD (F0A17_00395, A0A7V7G5M9), cobQ (F0A17_00460, A0A7V7KHD6)
